Oryzalexin S biosynthesis

Organism: Prunus avium
Source: Plant Reactome R-PAV-1119521; GO: diterpene phytoalexin biosynthetic process (GO:0051502)

Inferred computationally, by protein orthology, from the curated rice pathway; names of forms and residue numbers follow that pathway's proteins.

Parent pathway: Secondary metabolism

Steps:

Reaction 1: syn-copalyl diphosphate->stemar-13-ene
Inputs: syn-copalyl diphosphate
Outputs: stemar-13-ene
Compartment: plastid stroma
Enzyme or catalyst: Homologues of ent-sandaracopimaradiene synthase (LOC_OS12G30824.1)
Where:
  syn-copalyl diphosphate = 5alpha,9beta,10alpha-labda-8(20),13-dien-15-yl diphosphate
  Homologues of ent-sandaracopimaradiene synthase (LOC_OS12G30824.1) = any of Pav_sc0001355.1_g120.1.mk, Pav_sc0001936.1_g050.1.mk

Participating genes (2): Pav_sc0001355.1_g120.1.mk, Pav_sc0001936.1_g050.1.mk